Organism: Gordonia namibiensis NBRC 108229. Proteins placed by automatic annotation (unreviewed entries).

Sub-pathway: D-glyceraldehyde 3-phosphate and beta-D-fructose 6-phosphate from D-ribose 5-phosphate and D-xylulose 5-phosphate (non-oxidative stage)
Step 2 of 3: transaldolase (EC 2.2.1.2). Genes: tal (GONAM_12_00250, K6WKZ6)
  D-sedoheptulose 7-phosphate + D-glyceraldehyde 3-phosphate = D-erythrose 4-phosphate + beta-D-fructose 6-phosphate [RHEA:17053]

Sub-pathway: D-ribulose 5-phosphate from D-glucose 6-phosphate (oxidative stage)
Step 1 of 3: glucose-6-phosphate dehydrogenase (NADP(+)) (EC 1.1.1.49); glucose-6-phosphate dehydrogenase [NAD(P)(+)] (EC 1.1.1.363). Genes: zwf (GONAM_12_00260, K6X1Y0)
  D-glucose 6-phosphate + NADP(+) = 6-phospho-D-glucono-1,5-lactone + NADPH + H(+) [RHEA:15841]
Step 2 of 3: 6-phosphogluconolactonase (EC 3.1.1.31). Genes: pgl (GONAM_12_00280, K6VV04)
  6-phospho-D-glucono-1,5-lactone + H2O = 6-phospho-D-gluconate + H(+) [RHEA:12556]
Step 3 of 3: phosphogluconate dehydrogenase (NADP(+)-dependent, decarboxylating) (EC 1.1.1.44). Genes: gnd (GONAM_02_02640, K6WHF5)
  6-phospho-D-gluconate + NADP(+) = D-ribulose 5-phosphate + CO2 + NADPH [RHEA:10116]

Pathway: pentose phosphate pathway (carbohydrate degradation) in Gordonia namibiensis NBRC 108229.
